A KEGG organism pathway
Organism: Listeria innocua (serotype 6a) (Prokaryotes > Bacteria > Bacilli > Listeria)
Derived from the reference map by orthology, which does not show that the pathway is active here.

Reaction sequence 1
1) Phosphoenolpyruvate + D-Erythrose 4-phosphate => 2-Dehydro-3-deoxy-D-arabino-heptonate 7-phosphate. Phosphoenolpyruvate + D-Erythrose 4-phosphate + H2O <=> 2-Dehydro-3-deoxy-D-arabino-heptonate 7-phosphate + Orthophosphate (R01826, EC 2.5.1.54). Catalysed by 3-deoxy-7-phosphoheptulonate synthase / chorismate mutase: aroA.
2) 2-Dehydro-3-deoxy-D-arabino-heptonate 7-phosphate => 3-Dehydroquinate. 2-Dehydro-3-deoxy-D-arabino-heptonate 7-phosphate <=> 3-Dehydroquinate + Orthophosphate (R03083, EC 4.2.3.4). Catalysed by 3-dehydroquinate synthase: aroB.
3) 3-Dehydroquinate <=> 3-Dehydroshikimate. 3-Dehydroquinate <=> 3-Dehydroshikimate + H2O (R03084, EC 4.2.1.10). Catalysed by 3-dehydroquinate dehydratase I: lin0494.
4) 3-Dehydroshikimate <=> Shikimate. Shikimate + NADP+ <=> 3-Dehydroshikimate + NADPH + H+ (R02413, EC 1.1.1.25). Catalysed by shikimate dehydrogenase: lin1525.
5) Shikimate => Shikimate 3-phosphate. ATP + Shikimate <=> ADP + Shikimate 3-phosphate (R02412, EC 2.7.1.71). Catalysed by shikimate kinase: lin1861.
6) Shikimate 3-phosphate <=> 5-O-(1-Carboxyvinyl)-3-phosphoshikimate. Phosphoenolpyruvate + Shikimate 3-phosphate <=> Orthophosphate + 5-O-(1-Carboxyvinyl)-3-phosphoshikimate (R03460, EC 2.5.1.19). Catalysed by 3-phosphoshikimate 1-carboxyvinyltransferase: aroE.
7) 5-O-(1-Carboxyvinyl)-3-phosphoshikimate => Chorismate. 5-O-(1-Carboxyvinyl)-3-phosphoshikimate <=> Chorismate + Orthophosphate (R01714, EC 4.2.3.5). Catalysed by chorismate synthase: aroF.

Reaction sequence 2
1) Chorismate => Anthranilate. Chorismate + Ammonia <=> Anthranilate + Pyruvate + H2O (R00985, EC 4.1.3.27). Catalysed by anthranilate synthase component I: trpE; anthranilate synthase component II: trpG. Alternatively: Chorismate + L-Glutamine <=> Anthranilate + Pyruvate + L-Glutamate (R00986, EC 4.1.3.27). Catalysed by anthranilate synthase component I: trpE; anthranilate synthase component II: trpG.
2) Anthranilate <=> N-(5-Phospho-D-ribosyl)anthranilate. N-(5-Phospho-D-ribosyl)anthranilate + Diphosphate <=> Anthranilate + 5-Phospho-alpha-D-ribose 1-diphosphate (R01073, EC 2.4.2.18). Catalysed by anthranilate phosphoribosyltransferase: trpD.
3) N-(5-Phospho-D-ribosyl)anthranilate <=> 1-(2-Carboxyphenylamino)-1-deoxy-D-ribulose 5-phosphate (R03509, EC 5.3.1.24). Catalysed by phosphoribosylanthranilate isomerase: trpF.
4) 1-(2-Carboxyphenylamino)-1-deoxy-D-ribulose 5-phosphate <=> Indoleglycerol phosphate. 1-(2-Carboxyphenylamino)-1-deoxy-D-ribulose 5-phosphate <=> Indoleglycerol phosphate + CO2 + H2O (R03508, EC 4.1.1.48). Catalysed by indole-3-glycerol phosphate synthase: trpC.
5) Indoleglycerol phosphate <=> L-Tryptophan. L-Serine + Indoleglycerol phosphate <=> L-Tryptophan + D-Glyceraldehyde 3-phosphate + H2O (R02722, EC 4.2.1.20). Catalysed by tryptophan synthase alpha chain: trpA; tryptophan synthase beta chain: trpB.

Reaction sequence 3
1) Chorismate <=> Prephenate (R01715, EC 5.4.99.5). Catalysed by chorismate mutase: lin2040; 3-deoxy-7-phosphoheptulonate synthase / chorismate mutase: aroA.
2) Prephenate => Phenylpyruvate. Prephenate <=> Phenylpyruvate + H2O + CO2 (R01373, EC 4.2.1.51). Catalysed by prephenate dehydratase: lin1571.
3) Phenylpyruvate <=> L-Phenylalanine. L-Phenylalanine + 2-Oxoglutarate <=> Phenylpyruvate + L-Glutamate (R00694, EC 2.6.1.1, 2.6.1.9). Catalysed by aspartate aminotransferase: aspB; histidinol-phosphate aminotransferase: hisC.

Reaction sequence 4
1) Chorismate <=> Prephenate. Reaction R01715 (lin2040, aroA), as in step 1 of reaction sequence 3.
2) Prephenate <=> 3-(4-Hydroxyphenyl)pyruvate. Prephenate + NAD+ <=> 3-(4-Hydroxyphenyl)pyruvate + CO2 + NADH + H+ (R01728, EC 1.3.1.12). Catalysed by prephenate dehydrogenase: tyrA.
3) 3-(4-Hydroxyphenyl)pyruvate <=> L-Tyrosine. L-Tyrosine + 2-Oxoglutarate <=> 3-(4-Hydroxyphenyl)pyruvate + L-Glutamate (R00734, EC 2.6.1.1, 2.6.1.9). Catalysed by aspartate aminotransferase: aspB; histidinol-phosphate aminotransferase: hisC.

Further reactions
* L-Arogenate => L-Phenylalanine. L-Arogenate <=> L-Phenylalanine + H2O + CO2 (R00691, EC 4.2.1.51). Catalysed by prephenate dehydratase: lin1571.
* Indoleglycerol phosphate <=> Indole. Indoleglycerol phosphate <=> Indole + D-Glyceraldehyde 3-phosphate (R02340, EC 4.2.1.20). Catalysed by tryptophan synthase alpha chain: trpA; tryptophan synthase beta chain: trpB.
* Indole => L-Tryptophan. L-Serine + Indole <=> L-Tryptophan + H2O (R00674, EC 4.2.1.20). Catalysed by tryptophan synthase alpha chain: trpA; tryptophan synthase beta chain: trpB.

Name of this pathway: Phenylalanine, tyrosine and tryptophan biosynthesis - Listeria innocua (serotype 6a)
KEGG pathway lin00400
Class: Metabolism > Amino acid metabolism

Modules complete in this genome
* Shikimate pathway, phosphoenolpyruvate + erythrose-4P => chorismate (M00022)
* Tryptophan biosynthesis, chorismate => tryptophan (M00023)
